Phosphatidylcholine biosynthesis in Aotus nancymaae

Class: Phospholipid metabolism. Proteins placed by automatic annotation (unreviewed entries).

Sub-pathway: phosphatidylcholine from phosphocholine
Step 1 of 2: choline-phosphate cytidylyltransferase (EC 2.7.7.15). Genes: ENSANAG00000022820.1 (A0A2K5CM03), ENSANAG00000034891.1 (A0A2K5ENB9)
  phosphocholine + CTP + H(+) = CDP-choline + diphosphate [RHEA:18997]

Not placed at a step:
Member: phosphatidylethanolamine N-methyltransferase (EC 2.1.1.17); phosphatidyl-N-methylethanolamine N-methyltransferase (EC 2.1.1.71). Genes: PEMT (A0A2K5CNQ5)
  a 1,2-diacyl-sn-glycero-3-phosphoethanolamine + S-adenosyl-L-methionine = a 1,2-diacyl-sn-glycero-3-phospho-N-methylethanolamine + S-adenosyl-L-homocysteine + H(+) [RHEA:11164]
  a 1,2-diacyl-sn-glycero-3-phospho-N-methylethanolamine + S-adenosyl-L-methionine = a 1,2-diacyl-sn-glycero-3-phospho-N,N-dimethylethanolamine + S-adenosyl-L-homocysteine + H(+) [RHEA:32735]
  a 1,2-diacyl-sn-glycero-3-phospho-N,N-dimethylethanolamine + S-adenosyl-L-methionine = a 1,2-diacyl-sn-glycero-3-phosphocholine + S-adenosyl-L-homocysteine + H(+) [RHEA:32739]
  1,2-di-(9Z,12Z-octadecadienoyl)-sn-glycero-3-phospho-N-methylethanolamine + S-adenosyl-L-methionine = 1,2-di-(9Z,12Z-octadecadienoyl)-sn-glycero-3-phospho-N,N-dimethylethanolamine + S-adenosyl-L-homocysteine + H(+) [RHEA:70743]
  1,2-di-(9Z,12Z,15Z-octadecatrienoyl)-sn-glycero-3-phosphoethanolamine + S-adenosyl-L-methionine = 1,2-di-(9Z,12Z,15Z-octadecatrienoyl)-sn-glycero-3-phospho-N-methylethanolamine + S-adenosyl-L-homocysteine + H(+) [RHEA:70751]
  1-hexadecanoyl-2-(4Z,7Z,10Z,13Z,16Z,19Z-docosahexaenoyl)-sn-glycero-3-phospho-N,N-dimethylethanolamine + S-adenosyl-L-methionine = 1-hexadecanoyl-2-(4Z,7Z,10Z,13Z,16Z,19Z-docosahexaenoyl)-sn-glycero-3-phosphocholine + S-adenosyl-L-homocysteine + H(+) [RHEA:70771]
  1,2-di-(9Z-octadecenoyl)-sn-glycero-3-phospho-N-methylethanolamine + S-adenosyl-L-methionine = 1,2-di-(9Z-octadecenoyl)-sn-glycero-3-phospho-N,N-dimethylethanolamine + S-adenosyl-L-homocysteine + H(+) [RHEA:46112]
  1,2-di-(9Z,12Z-octadecadienoyl)-sn-glycero-3-phospho-N,N-dimethylethanolamine + S-adenosyl-L-methionine = 1,2-di-(9Z,12Z-octadecadienoyl)-sn-glycero-3-phosphocholine + S-adenosyl-L-homocysteine + H(+) [RHEA:70747]
  1-hexadecanoyl-2-(4Z,7Z,10Z,13Z,16Z,19Z-docosahexaenoyl)-sn-glycero-3-phospho-N-methylethanolamine + S-adenosyl-L-methionine = 1-hexadecanoyl-2-(4Z,7Z,10Z,13Z,16Z,19Z-docosahexaenoyl)-sn-glycero-3-phospho-N,N-dimethylethanolamine + S-adenosyl-L-homocysteine + H(+) [RHEA:70767]
  1,2-di-(9Z-octadecenoyl)-sn-glycero-3-phosphoethanolamine + S-adenosyl-L-methionine = 1,2-di-(9Z-octadecenoyl)-sn-glycero-3-phospho-N-methylethanolamine + S-adenosyl-L-homocysteine + H(+) [RHEA:70619]
  1,2-di-(9Z,12Z,15Z-octadecatrienoyl)-sn-glycero-3-phospho-N,N-dimethylethanolamine + S-adenosyl-L-methionine = 1,2-di-(9Z,12Z,15Z-octadecatrienoyl)-sn-glycero-3-phosphocholine + S-adenosyl-L-homocysteine + H(+) [RHEA:70759]
  1-hexadecanoyl-2-(4Z,7Z,10Z,13Z,16Z,19Z-docosahexaenoyl)-sn-glycero-3-phosphoethanolamine + S-adenosyl-L-methionine = 1-hexadecanoyl-2-(4Z,7Z,10Z,13Z,16Z,19Z-docosahexaenoyl)-sn-glycero-3-phospho-N-methylethanolamine + S-adenosyl-L-homocysteine + H(+) [RHEA:70763]
  1,2-di-(9Z,12Z-octadecadienoyl)-sn-glycero-3-phosphoethanolamine + S-adenosyl-L-methionine = 1,2-di-(9Z,12Z-octadecadienoyl)-sn-glycero-3-phospho-N-methylethanolamine + S-adenosyl-L-homocysteine + H(+) [RHEA:70739]
  1,2-di-(9Z,12Z,15Z-octadecatrienoyl)-sn-glycero-3-phospho-N-methylethanolamine + S-adenosyl-L-methionine = 1,2-di-(9Z,12Z,15Z-octadecatrienoyl)-sn-glycero-3-phospho-N,N-dimethylethanolamine + S-adenosyl-L-homocysteine + H(+) [RHEA:70755]
  1,2-di-(9Z-octadecenoyl)-sn-glycero-3-phospho-N,N-dimethylethanolamine + S-adenosyl-L-methionine = 1,2-di-(9Z-octadecenoyl)-sn-glycero-3-phosphocholine + S-adenosyl-L-homocysteine + H(+) [RHEA:70623]
Member: phosphatidylethanolamine N-methyltransferase (EC 2.1.1.17); phosphatidyl-N-methylethanolamine N-methyltransferase (EC 2.1.1.71). Genes: PEMT (A0A2K5CNQ6)
  a 1,2-diacyl-sn-glycero-3-phosphoethanolamine + S-adenosyl-L-methionine = a 1,2-diacyl-sn-glycero-3-phospho-N-methylethanolamine + S-adenosyl-L-homocysteine + H(+) [RHEA:11164]
  a 1,2-diacyl-sn-glycero-3-phospho-N-methylethanolamine + S-adenosyl-L-methionine = a 1,2-diacyl-sn-glycero-3-phospho-N,N-dimethylethanolamine + S-adenosyl-L-homocysteine + H(+) [RHEA:32735]
  a 1,2-diacyl-sn-glycero-3-phospho-N,N-dimethylethanolamine + S-adenosyl-L-methionine = a 1,2-diacyl-sn-glycero-3-phosphocholine + S-adenosyl-L-homocysteine + H(+) [RHEA:32739]
  1,2-di-(9Z,12Z-octadecadienoyl)-sn-glycero-3-phospho-N,N-dimethylethanolamine + S-adenosyl-L-methionine = 1,2-di-(9Z,12Z-octadecadienoyl)-sn-glycero-3-phosphocholine + S-adenosyl-L-homocysteine + H(+) [RHEA:70747]
  1-hexadecanoyl-2-(4Z,7Z,10Z,13Z,16Z,19Z-docosahexaenoyl)-sn-glycero-3-phospho-N-methylethanolamine + S-adenosyl-L-methionine = 1-hexadecanoyl-2-(4Z,7Z,10Z,13Z,16Z,19Z-docosahexaenoyl)-sn-glycero-3-phospho-N,N-dimethylethanolamine + S-adenosyl-L-homocysteine + H(+) [RHEA:70767]
  1,2-di-(9Z,12Z,15Z-octadecatrienoyl)-sn-glycero-3-phospho-N,N-dimethylethanolamine + S-adenosyl-L-methionine = 1,2-di-(9Z,12Z,15Z-octadecatrienoyl)-sn-glycero-3-phosphocholine + S-adenosyl-L-homocysteine + H(+) [RHEA:70759]
  1,2-di-(9Z-octadecenoyl)-sn-glycero-3-phosphoethanolamine + S-adenosyl-L-methionine = 1,2-di-(9Z-octadecenoyl)-sn-glycero-3-phospho-N-methylethanolamine + S-adenosyl-L-homocysteine + H(+) [RHEA:70619]
  1,2-di-(9Z,12Z-octadecadienoyl)-sn-glycero-3-phosphoethanolamine + S-adenosyl-L-methionine = 1,2-di-(9Z,12Z-octadecadienoyl)-sn-glycero-3-phospho-N-methylethanolamine + S-adenosyl-L-homocysteine + H(+) [RHEA:70739]
  1,2-di-(9Z,12Z-octadecadienoyl)-sn-glycero-3-phospho-N-methylethanolamine + S-adenosyl-L-methionine = 1,2-di-(9Z,12Z-octadecadienoyl)-sn-glycero-3-phospho-N,N-dimethylethanolamine + S-adenosyl-L-homocysteine + H(+) [RHEA:70743]
  1,2-di-(9Z-octadecenoyl)-sn-glycero-3-phospho-N-methylethanolamine + S-adenosyl-L-methionine = 1,2-di-(9Z-octadecenoyl)-sn-glycero-3-phospho-N,N-dimethylethanolamine + S-adenosyl-L-homocysteine + H(+) [RHEA:46112]
  1,2-di-(9Z,12Z,15Z-octadecatrienoyl)-sn-glycero-3-phosphoethanolamine + S-adenosyl-L-methionine = 1,2-di-(9Z,12Z,15Z-octadecatrienoyl)-sn-glycero-3-phospho-N-methylethanolamine + S-adenosyl-L-homocysteine + H(+) [RHEA:70751]
  1-hexadecanoyl-2-(4Z,7Z,10Z,13Z,16Z,19Z-docosahexaenoyl)-sn-glycero-3-phosphoethanolamine + S-adenosyl-L-methionine = 1-hexadecanoyl-2-(4Z,7Z,10Z,13Z,16Z,19Z-docosahexaenoyl)-sn-glycero-3-phospho-N-methylethanolamine + S-adenosyl-L-homocysteine + H(+) [RHEA:70763]
  1,2-di-(9Z,12Z,15Z-octadecatrienoyl)-sn-glycero-3-phospho-N-methylethanolamine + S-adenosyl-L-methionine = 1,2-di-(9Z,12Z,15Z-octadecatrienoyl)-sn-glycero-3-phospho-N,N-dimethylethanolamine + S-adenosyl-L-homocysteine + H(+) [RHEA:70755]
  1,2-di-(9Z-octadecenoyl)-sn-glycero-3-phospho-N,N-dimethylethanolamine + S-adenosyl-L-methionine = 1,2-di-(9Z-octadecenoyl)-sn-glycero-3-phosphocholine + S-adenosyl-L-homocysteine + H(+) [RHEA:70623]
  1-hexadecanoyl-2-(4Z,7Z,10Z,13Z,16Z,19Z-docosahexaenoyl)-sn-glycero-3-phospho-N,N-dimethylethanolamine + S-adenosyl-L-methionine = 1-hexadecanoyl-2-(4Z,7Z,10Z,13Z,16Z,19Z-docosahexaenoyl)-sn-glycero-3-phosphocholine + S-adenosyl-L-homocysteine + H(+) [RHEA:70771]
Member: phosphatidylethanolamine N-methyltransferase (EC 2.1.1.17); phosphatidyl-N-methylethanolamine N-methyltransferase (EC 2.1.1.71). Genes: PEMT (A0A2K5CNQ4)
  a 1,2-diacyl-sn-glycero-3-phosphoethanolamine + S-adenosyl-L-methionine = a 1,2-diacyl-sn-glycero-3-phospho-N-methylethanolamine + S-adenosyl-L-homocysteine + H(+) [RHEA:11164]
  a 1,2-diacyl-sn-glycero-3-phospho-N,N-dimethylethanolamine + S-adenosyl-L-methionine = a 1,2-diacyl-sn-glycero-3-phosphocholine + S-adenosyl-L-homocysteine + H(+) [RHEA:32739]
  a 1,2-diacyl-sn-glycero-3-phospho-N-methylethanolamine + S-adenosyl-L-methionine = a 1,2-diacyl-sn-glycero-3-phospho-N,N-dimethylethanolamine + S-adenosyl-L-homocysteine + H(+) [RHEA:32735]
  1-hexadecanoyl-2-(4Z,7Z,10Z,13Z,16Z,19Z-docosahexaenoyl)-sn-glycero-3-phospho-N,N-dimethylethanolamine + S-adenosyl-L-methionine = 1-hexadecanoyl-2-(4Z,7Z,10Z,13Z,16Z,19Z-docosahexaenoyl)-sn-glycero-3-phosphocholine + S-adenosyl-L-homocysteine + H(+) [RHEA:70771]
  1,2-di-(9Z,12Z-octadecadienoyl)-sn-glycero-3-phospho-N-methylethanolamine + S-adenosyl-L-methionine = 1,2-di-(9Z,12Z-octadecadienoyl)-sn-glycero-3-phospho-N,N-dimethylethanolamine + S-adenosyl-L-homocysteine + H(+) [RHEA:70743]
  1,2-di-(9Z,12Z,15Z-octadecatrienoyl)-sn-glycero-3-phospho-N,N-dimethylethanolamine + S-adenosyl-L-methionine = 1,2-di-(9Z,12Z,15Z-octadecatrienoyl)-sn-glycero-3-phosphocholine + S-adenosyl-L-homocysteine + H(+) [RHEA:70759]
  1,2-di-(9Z,12Z,15Z-octadecatrienoyl)-sn-glycero-3-phospho-N-methylethanolamine + S-adenosyl-L-methionine = 1,2-di-(9Z,12Z,15Z-octadecatrienoyl)-sn-glycero-3-phospho-N,N-dimethylethanolamine + S-adenosyl-L-homocysteine + H(+) [RHEA:70755]
  1-hexadecanoyl-2-(4Z,7Z,10Z,13Z,16Z,19Z-docosahexaenoyl)-sn-glycero-3-phospho-N-methylethanolamine + S-adenosyl-L-methionine = 1-hexadecanoyl-2-(4Z,7Z,10Z,13Z,16Z,19Z-docosahexaenoyl)-sn-glycero-3-phospho-N,N-dimethylethanolamine + S-adenosyl-L-homocysteine + H(+) [RHEA:70767]
  1,2-di-(9Z,12Z-octadecadienoyl)-sn-glycero-3-phospho-N,N-dimethylethanolamine + S-adenosyl-L-methionine = 1,2-di-(9Z,12Z-octadecadienoyl)-sn-glycero-3-phosphocholine + S-adenosyl-L-homocysteine + H(+) [RHEA:70747]
  1,2-di-(9Z,12Z-octadecadienoyl)-sn-glycero-3-phosphoethanolamine + S-adenosyl-L-methionine = 1,2-di-(9Z,12Z-octadecadienoyl)-sn-glycero-3-phospho-N-methylethanolamine + S-adenosyl-L-homocysteine + H(+) [RHEA:70739]
  1-hexadecanoyl-2-(4Z,7Z,10Z,13Z,16Z,19Z-docosahexaenoyl)-sn-glycero-3-phosphoethanolamine + S-adenosyl-L-methionine = 1-hexadecanoyl-2-(4Z,7Z,10Z,13Z,16Z,19Z-docosahexaenoyl)-sn-glycero-3-phospho-N-methylethanolamine + S-adenosyl-L-homocysteine + H(+) [RHEA:70763]
  1,2-di-(9Z-octadecenoyl)-sn-glycero-3-phospho-N,N-dimethylethanolamine + S-adenosyl-L-methionine = 1,2-di-(9Z-octadecenoyl)-sn-glycero-3-phosphocholine + S-adenosyl-L-homocysteine + H(+) [RHEA:70623]
  1,2-di-(9Z-octadecenoyl)-sn-glycero-3-phospho-N-methylethanolamine + S-adenosyl-L-methionine = 1,2-di-(9Z-octadecenoyl)-sn-glycero-3-phospho-N,N-dimethylethanolamine + S-adenosyl-L-homocysteine + H(+) [RHEA:46112]
  1,2-di-(9Z-octadecenoyl)-sn-glycero-3-phosphoethanolamine + S-adenosyl-L-methionine = 1,2-di-(9Z-octadecenoyl)-sn-glycero-3-phospho-N-methylethanolamine + S-adenosyl-L-homocysteine + H(+) [RHEA:70619]
  1,2-di-(9Z,12Z,15Z-octadecatrienoyl)-sn-glycero-3-phosphoethanolamine + S-adenosyl-L-methionine = 1,2-di-(9Z,12Z,15Z-octadecatrienoyl)-sn-glycero-3-phospho-N-methylethanolamine + S-adenosyl-L-homocysteine + H(+) [RHEA:70751]
